# alpha-Linolenic acid metabolism - Acanthopagrus latus (yellowfin seabream)
KEGG pathway alat00592
Organism: Acanthopagrus latus (yellowfin seabream) (Eukaryotes > Animals > Fishes > other Teleostei)
Genes are placed on KEGG's reference pathway by orthology. The organism may not use every step.
Class: Metabolism > Lipid metabolism

Reactions
  OPC8-CoA => trans-2-Enoyl-OPC8-CoA. OPC8-CoA + FAD <=> trans-2-Enoyl-OPC8-CoA + FADH2 (R07888, EC 1.3.3.6). Catalysed by acyl-CoA oxidase: acox1 (119026620), acox3 (119026942).
  3-Oxo-OPC8-CoA => OPC6-CoA. OPC6-CoA + Acetyl-CoA <=> CoA + 3-Oxo-OPC8-CoA (R07891, EC 2.3.1.16). Catalysed by acetyl-CoA acyltransferase 1: acaa1 (119023997).
  OPC6-CoA => trans-2-Enoyl-OPC6-CoA. OPC6-CoA + FAD <=> trans-2-Enoyl-OPC6-CoA + FADH2 (R07892, EC 1.3.3.6). Catalysed by acyl-CoA oxidase: acox1, acox3.
  3-Oxo-OPC6-CoA => OPC4-CoA. OPC4-CoA + Acetyl-CoA <=> CoA + 3-Oxo-OPC6-CoA (R07895, EC 2.3.1.16). Catalysed by acetyl-CoA acyltransferase 1: acaa1.
  OPC4-CoA => trans-2-Enoyl-OPC4-CoA. OPC4-CoA + FAD <=> trans-2-Enoyl-OPC4-CoA + FADH2 (R07896, EC 1.3.3.6). Catalysed by acyl-CoA oxidase: acox1, acox3.
  3-Oxo-OPC4-CoA => (+)-7-Isojasmonic acid CoA. (+)-7-Isojasmonic acid CoA + Acetyl-CoA <=> CoA + 3-Oxo-OPC4-CoA (R07899, EC 2.3.1.16). Catalysed by acetyl-CoA acyltransferase 1: acaa1.
  (9Z,12Z,15Z)-Octadecatrienoic acid => Stearidonic acid. (9Z,12Z,15Z)-Octadecatrienoic acid + Reduced acceptor + Oxygen <=> Stearidonic acid + Acceptor + 2 H2O (R07861, EC 1.14.19.-). Catalysed by acyl-CoA 6-desaturase (Delta-6 desaturase): fads2 (119023767).
  Phosphatidylcholine => (9Z,12Z,15Z)-Octadecatrienoic acid. Phosphatidylcholine + H2O <=> 1-Acyl-sn-glycero-3-phosphocholine + (9Z,12Z,15Z)-Octadecatrienoic acid (R07859, EC 3.1.1.4). Catalysed by secretory phospholipase A2: zgc:92162 (119014399), 119019311, 119020069, 119020132, pla2g12a (119023159), 119029570, pla2g3 (119029801), 119030140, proca1 (119033563), pla2g12b (119034073); phospholipase B1, membrane-associated: 119004800, plb1 (119005157), 119012366, 119012543; cytosolic phospholipase A2: 119014505, 119014629, pla2g4ab (119028657); calcium-independent phospholipase A2: pla2g6 (119025764); HRAS-like suppressor 3: 119004640, 119007465, 119007468, 119007469, 119008108, 119015280, 119015281.
  Phosphatidylcholine => (9Z,12Z,15Z)-Octadecatrienoic acid. Phosphatidylcholine + H2O <=> 2-Acyl-sn-glycero-3-phosphocholine + (9Z,12Z,15Z)-Octadecatrienoic acid (R07860, EC 3.1.1.32). Catalysed by HRAS-like suppressor 3: 119004640, 119007465, 119007468, 119007469, 119008108, 119015280, 119015281.
